Organism: Allium sativum
Source: MapMan bin assignment (PLAZA 5.0)

Genes assigned to this bin (10):
Asa1G01593 Asa2G07277 Asa2G05346 Asa1G01234 Asa2G05348 Asa2G03902 Asa0G02008 Asa7G04803 Asa6G06787 Asa4G02985

MapMan bin: RNA processing > pre-mRNA splicing > spliceosome-associated non-snRNP MOS4-associated complex (MAC) > associated components > component SYF2
Identifier: 16.2.5.2.7
Parent bin: RNA processing > pre-mRNA splicing > spliceosome-associated non-snRNP MOS4-associated complex (MAC) > associated components
